1,4-dihydroxy-2-naphthoate biosynthesis in Arundinibacter roseus

Class: Quinol/quinone metabolism. Proteins placed by automatic annotation (unreviewed entries).

Sub-pathway: 1,4-dihydroxy-2-naphthoate from chorismate
Step 2 of 7: 2-succinyl-5-enolpyruvyl-6-hydroxy-3-cyclohexene-1-carboxylic-acid synthase (EC 2.2.1.9). Genes: menD (EZE20_07545, A0A4R4KGT3)
  isochorismate + 2-oxoglutarate + H(+) = 5-enolpyruvoyl-6-hydroxy-2-succinyl-cyclohex-3-ene-1-carboxylate + CO2 [RHEA:25593]
Step 6 of 7: 1,4-dihydroxy-2-naphthoyl-CoA synthase (EC 4.1.3.36). Genes: menB (EZE20_16775, A0A4R4K783)
  2-succinylbenzoyl-CoA + H(+) = 1,4-dihydroxy-2-naphthoyl-CoA + H2O [RHEA:26562]
